RNA biosynthesis > organelle machinery > RNA polymerase activities > plastid-encoded RNA polymerase (PEP) complex > core components
Panicum hallii, MapMan bin assignment (PLAZA 5.0)

Identifier: 15.6.1.2.1
Parent bin: RNA biosynthesis > organelle machinery > RNA polymerase activities > plastid-encoded RNA polymerase (PEP) complex
Child terms with annotated genes: RNA biosynthesis > organelle machinery > RNA polymerase activities > plastid-encoded RNA polymerase (PEP) complex > core components > core component RpoC2 (3)

RNA biosynthesis > organelle machinery > RNA polymerase activities > plastid-encoded RNA polymerase (PEP) complex > core components > core component RpoC2 (3):
Pahal.4G105500 Pahal.2G129700 Pahal.3G359650
